Adenosylcobalamin biosynthesis in Moraxella macacae 0408225

Class: Cofactor biosynthesis. Proteins placed by automatic annotation (unreviewed entries).

Sub-pathway: adenosylcobalamin from cob(II)yrinate a,c-diamide
Step 2 of 7: corrinoid adenosyltransferase (EC 2.5.1.17). Genes: MOMA_07481 (L2F5P1)
  2 cob(II)yrinate a,c diamide + reduced [electron-transfer flavoprotein] + 2 ATP = 2 adenosylcob(III)yrinate a,c-diamide + 2 triphosphate + oxidized [electron-transfer flavoprotein] + 3 H(+) [RHEA:11528]
  2 cob(II)alamin + reduced [electron-transfer flavoprotein] + 2 ATP = 2 adenosylcob(III)alamin + 2 triphosphate + oxidized [electron-transfer flavoprotein] + 3 H(+) [RHEA:28671]
